Retinol metabolism in Agelaius phoeniceus

Class: Cofactor metabolism. Proteins placed by automatic annotation (unreviewed entries).

Member: NADP-retinol dehydrogenase (EC 1.1.1.300). Genes: Rdh10 (AGEPHO_R11971, A0A7K7JS28)
  all-trans-retinol + NADP(+) = all-trans-retinal + NADPH + H(+) [RHEA:25033]
